Mureine biosynthesis in endosymbiont of unidentified scaly snail isolate Monju

Genome GCF_000801295.1 (Gammaproteobacteria); 11 of 11 orthologous groups present.

- MurA, UDP-N-acetylglucosamine enolpyruvyl transferase (COG0766; EC 2.5.1.7): EBS_RS11570 (WP_043108826.1, 420 aa)
  phosphoenolpyruvate + UDP-N-acetyl-alpha-D-glucosamine = UDP-N-acetyl-3-O-(1-carboxyvinyl)-alpha-D-glucosamine + phosphate
- MurB, UDP-N-acetylmuramate dehydrogenase (COG0812; 1.3.1.98): EBS_RS02245 (WP_043107104.1, 298 aa)
  UDP-N-acetyl-alpha-D-muramate + NADP(+) = UDP-N-acetyl-3-O-(1-carboxyvinyl)-alpha-D-glucosamine + NADPH + H(+)
- MurC, UDP-N-acetylmuramate-alanine ligase (COG0773; EC 6.3.2.8): EBS_RS02240 (WP_043107103.1, 475 aa), EBS_RS02855 (WP_043107216.1, 457 aa)
  UDP-N-acetyl-alpha-D-muramate + L-alanine + ATP = UDP-N-acetyl-alpha-D-muramoyl-L-alanine + ADP + phosphate + H(+)
- MurD, UDP-N-acetylmuramoylalanine-D-glutamate ligase (COG0771; EC 6.3.2.9): EBS_RS02225 (WP_231892833.1, 458 aa)
  UDP-N-acetyl-alpha-D-muramoyl-L-alanine + D-glutamate + ATP = UDP-N-acetyl-alpha-D-muramoyl-L-alanyl-D-glutamate + ADP + phosphate + H(+)
- MurE, UDP-N-acetylmuramyl tripeptide synthase (COG0769; EC 6.3.2.13): EBS_RS02210 (WP_052199209.1, 508 aa)
  UDP-N-acetyl-alpha-D-muramoyl-L-alanyl-D-glutamate + meso-2,6-diaminopimelate + ATP = UDP-N-acetyl-alpha-D-muramoyl-L-alanyl-gamma-D-glutamyl-meso-2,6-diaminopimelate + ADP + phosphate + H(+)
- MurF, UDP-N-acetylmuramyl pentapeptide synthase (COG0770; EC 6.3.2.10): EBS_RS02215 (WP_043107099.1, 456 aa)
  UDP-N-acetyl-alpha-D-muramoyl-L-alanyl-gamma-D-glutamyl-L-lysine + D-alanyl-D-alanine + ATP = UDP-N-acetyl-alpha-D-muramoyl-L-alanyl-gamma-D-glutamyl-L-lysyl-D-alanyl-D-alanine + ADP + phosphate + H(+)
- Rfe, UDP-N-acetylmuramyl pentapeptide phosphotransferase/UDP-N-acetylglucosamine-1-phosphate transferase (COG0472; EC 2.7.8.13): EBS_RS02220 (WP_043107100.1, 360 aa), EBS_RS03420 (WP_171816170.1, 392 aa)
  UDP-N-acetyl-alpha-D-muramoyl-L-alanyl-gamma-D-glutamyl-L-lysyl-D-alanyl-D-alanine + di-trans,octa-cis-undecaprenyl phosphate = Mur2Ac(oyl-L-Ala-gamma-D-Glu-L-Lys-D-Ala-D-Ala)-di-trans,octa-cis-undecaprenyl diphosphate + UMP
- MurG, UDP-N-acetylglucosamine:LPS N-acetylglucosamine transferase (COG0707; EC 2.4.1.227): EBS_RS02235 (WP_043107102.1, 358 aa)
  Mur2Ac(oyl-L-Ala-gamma-D-Glu-L-Lys-D-Ala-D-Ala)-di-trans,octa-cis-undecaprenyl diphosphate + UDP-N-acetyl-alpha-D-glucosamine = beta-D-GlcNAc-(1->4)-Mur2Ac(oyl-L-Ala-gamma-D-Glu-L-Lys-D-Ala-D-Ala)-di-trans,octa-cis-undecaprenyl diphosphate + UDP + H(+)
- MurI, Glutamate racemase (COG0796; EC 5.1.1.3): EBS_RS13780 (WP_148307768.1, 278 aa)
  L-glutamate = D-glutamate
- DdlA, D-alanine-D-alanine ligase (COG1181; EC 6.3.2.4): EBS_RS02250 (WP_043107105.1, 310 aa)
  2 D-alanine + ATP = D-alanyl-D-alanine + ADP + phosphate + H(+)
- Alr, Alanine racemase (COG0787; EC 5.1.1.1): EBS_RS05245 (WP_052199328.1, 366 aa)
  L-alanine = D-alanine
